UMP biosynthesis via salvage pathway in Bordetella genomosp. 5

Class: Pyrimidine metabolism. Proteins placed by automatic annotation (unreviewed entries).

Sub-pathway: UMP from uracil
Step 1 of 1: uracil phosphoribosyltransferase (EC 2.4.2.9). Genes: upp (CAL25_20950, A0A261T8T5)
  UMP + diphosphate = 5-phospho-alpha-D-ribose 1-diphosphate + uracil [RHEA:13017]
